Purine biosynthesis in Simonsiella muelleri ATCC 29453

Genome GCF_002951835.1 (Betaproteobacteria); 14 of 20 orthologous groups present.

- PurF, Glutamine phosphoribosylpyrophosphate amidotransferase (COG0034; EC 2.4.2.14): BWP33_RS06695 (WP_002642547.1, 512 aa)
- PurD, Phosphoribosylamine-glycine ligase (COG0151; EC 6.3.4.13): BWP33_RS11130 (WP_002642397.1, 423 aa)
- PurN, Folate-dependent phosphoribosylglycinamide formyltransferase (COG0299; EC 2.1.2.2): BWP33_RS06910 (WP_002642505.1, 208 aa)
- PurL1, Phosphoribosylformylglycinamidine (FGAM) synthase, synthetase domain (COG0046; EC 6.3.5.3): BWP33_RS10205 (WP_002641398.1, 1295 aa)
- PurL2, Phosphoribosylformylglycinamidine (FGAM) synthase, glutamine amidotransferase domain (COG0047; EC 6.3.5.3): BWP33_RS10205 (WP_002641398.1, 1295 aa)
- PurM, Phosphoribosylaminoimidazole (AIR) synthetase (COG0150; EC 6.3.3.1): BWP33_RS10175 (WP_002641404.1, 345 aa)
- PurE, Phosphoribosylcarboxyaminoimidazole (NCAIR) mutase (COG0041; EC 5.4.99.18): BWP33_RS09105 (WP_002641617.1, 164 aa)
- PurC, Phosphoribosylaminoimidazole-succinocarboxamide (SAICAR) synthase (COG0152; EC 6.3.2.6): BWP33_RS07980 (WP_002642109.1, 285 aa)
- PurB, Adenylosuccinate lyase (COG0015; EC 4.3.2.2): BWP33_RS07930 (WP_002642098.1, 456 aa)
- PurH, Phosphoribosylaminoimidazolecarboxamide formyltransferase (AICAR transformylase) (COG0138; EC 2.1.2.3): BWP33_RS06020 (WP_002641884.1, 526 aa)
- PurA, Adenylosuccinate synthase (COG0104; EC 6.3.4.4): BWP33_RS01080 (WP_002641215.1, 432 aa)
- GuaB, IMP dehydrogenase/GMP reductase (COG0516; EC 1.1.1.205): BWP33_RS11765 (WP_002642279.1, 488 aa)
- GuaA1, GMP synthase, glutamine amidotransferase domain (COG0518; EC 6.3.5.2): BWP33_RS01470 (WP_002641139.1, 520 aa)
- GuaA2, GMP synthase, PP-ATPase domain/subunit (COG0519; EC 6.3.5.2): BWP33_RS01470 (WP_002641139.1, 520 aa)
Not found in this genome: PurT (COG0027), PurU (COG0788), PurS (COG1828), PurK (COG0026), PurP (COG1759), PurO (COG3363)
